MapMan bin: RNA processing > pre-mRNA splicing > U2-type-intron-specific major spliceosome > U4/U6 U5 small nuclear ribonucleoprotein particle (snRNP) > protein factor (USP39)
Species: Citrus clementina
Database: MapMan bin assignment (PLAZA 5.0)
Identifier: 16.2.1.5.4
Parent bin: RNA processing > pre-mRNA splicing > U2-type-intron-specific major spliceosome > U4/U6 U5 small nuclear ribonucleoprotein particle (snRNP)

Genes assigned to this bin (1):
- LOC18031785 (U4/U6.U5 tri-snRNP-associated protein 2)
